A KEGG organism pathway
Organism: Pelolinea submarina (Prokaryotes > Bacteria > Chloroflexota > Pelolinea)
Projected from a reference pathway through KEGG orthologs, so not all of it need apply to this organism.

## Reaction sequence 1 (genes listed for only part of it)
1) Propanoyl-CoA => (S)-Methylmalonyl-CoA. Reaction R01859. No gene is listed for this step.
2) (S)-Methylmalonyl-CoA => (R)-Methylmalonyl-CoA. (R)-Methylmalonyl-CoA <=> (S)-Methylmalonyl-CoA (R02765, EC 5.1.99.1). Catalysed by methylmalonyl-CoA/ethylmalonyl-CoA epimerase: Pelsub_P2370.
3) (R)-Methylmalonyl-CoA <=> Succinyl-CoA (R00833, EC 5.4.99.2). Catalysed by methylmalonyl-CoA mutase, N-terminal domain: Pelsub_P2371; methylmalonyl-CoA mutase, C-terminal domain: Pelsub_P0526.

## Further reactions
* Acetyl-CoA => Acetoacetyl-CoA. 2 Acetyl-CoA <=> CoA + Acetoacetyl-CoA (R00238, EC 2.3.1.9). Catalysed by acetyl-CoA C-acetyltransferase: Pelsub_P0186, Pelsub_P2000.
* (2S)-Ethylmalonyl-CoA <=> (2R)-Ethylmalonyl-CoA (R09979, EC 5.1.99.1). Catalysed by methylmalonyl-CoA/ethylmalonyl-CoA epimerase: Pelsub_P2370.
* D-Ribulose 1,5-bisphosphate => 2-Phosphoglycolate + 3-Phospho-D-glycerate. D-Ribulose 1,5-bisphosphate + Oxygen <=> 3-Phospho-D-glycerate + 2-Phosphoglycolate (R03140, EC 4.1.1.39). Catalysed by ribulose-bisphosphate carboxylase large chain: Pelsub_P0755.
* Glycine => L-Serine. 5,10-Methylenetetrahydrofolate + Glycine + H2O <=> Tetrahydrofolate + L-Serine (R00945, EC 2.1.2.1). Catalysed by glycine hydroxymethyltransferase: Pelsub_P1624.
* Hydroxypyruvate => D-Glycerate. D-Glycerate + NAD+ <=> Hydroxypyruvate + NADH + H+ (R01388, EC 1.1.1.26). Catalysed by glyoxylate reductase: Pelsub_P2247.
* Glycine => Ammonia. Glycine + Tetrahydrofolate + NAD+ <=> 5,10-Methylenetetrahydrofolate + Ammonia + CO2 + NADH + H+ (R01221, EC 1.4.1.27). Catalysed by glycine cleavage system P protein (glycine dehydrogenase) subunit 1: Pelsub_P1824; glycine cleavage system P protein (glycine dehydrogenase) subunit 2: Pelsub_P1825; dihydrolipoyl dehydrogenase: Pelsub_P0052, Pelsub_P0152, Pelsub_P0235.
* Acetyl-CoA + Oxaloacetate <=> Citrate. Citrate + CoA <=> Acetyl-CoA + H2O + Oxaloacetate (R00351, EC 2.3.3.1). Catalysed by citrate synthase: Pelsub_P2843.
* Citrate <=> cis-Aconitate. Citrate <=> cis-Aconitate + H2O (R01325, EC 4.2.1.3). Catalysed by aconitate hydratase A / 2-methylisocitrate dehydratase: Pelsub_P2846.
* cis-Aconitate <=> Isocitrate. Isocitrate <=> cis-Aconitate + H2O (R01900, EC 4.2.1.3). Catalysed by aconitate hydratase A / 2-methylisocitrate dehydratase: Pelsub_P2846.
* Glycolate <=> Glyoxylate. Glycolate + NAD+ <=> Glyoxylate + NADH + H+ (R00717, EC 1.1.1.26). Catalysed by glyoxylate reductase: Pelsub_P2247.
* L-Glutamate => L-Glutamine. ATP + L-Glutamate + Ammonia <=> ADP + Orthophosphate + L-Glutamine (R00253, EC 6.3.1.2). Catalysed by glutamine synthetase: Pelsub_P1448.
* D-Glycerate <=> 2-Hydroxy-3-oxopropanoate. D-Glycerate + NAD+ <=> 2-Hydroxy-3-oxopropanoate + NADH + H+ (R01745, EC 1.1.1.60). Catalysed by 2-hydroxy-3-oxopropionate reductase: Pelsub_P1115.
* D-Glycerate <=> 2-Hydroxy-3-oxopropanoate. D-Glycerate + NADP+ <=> 2-Hydroxy-3-oxopropanoate + NADPH + H+ (R01747, EC 1.1.1.60). Catalysed by 2-hydroxy-3-oxopropionate reductase: Pelsub_P1115.
* D-Glycerate => 2-Phospho-D-glycerate. D-Glycerate + ATP <=> 2-Phospho-D-glycerate + ADP (R08572, EC 2.7.1.165). Catalysed by glycerate 2-kinase: Pelsub_P1841.
* Acetate => Acetyl-CoA. ATP + Acetate + CoA <=> AMP + Diphosphate + Acetyl-CoA (R00235, EC 6.2.1.1). Catalysed by acetyl-CoA synthetase: Pelsub_P2717.
* N-Formylderivatives => Formate. L-Formylkynurenine + H2O <=> Formate + L-Kynurenine (R01959, EC 3.5.1.9). Catalysed by arylformamidase: Pelsub_P1999.

The pathway described above: Glyoxylate and dicarboxylate metabolism - Pelolinea submarina
KEGG pathway psub00630
Class: Metabolism > Carbohydrate metabolism
